EMBL GEMs Roseovarius aestuarii CECT 7745: Pyrimidine catabolism
Organism: Roseovarius aestuarii CECT 7745
3 reactions and 3 genes.
The model file names no subsystems; reactions are grouped by the subsystem or pathway that their identifiers have in BiGG, VMH, KEGG or MetaCyc, so a group may be only a fragment of its pathway.

reaction | equation | compartment | EC | gene rule | PMID
DHPM1: Dihydropyrimidinase (5,6-dihydrouracil) | 5,6-dihydrouracil + H2O → H+ + N-Carbamoyl-beta-alanine | cytosol | 3.5.2.2 | WP_085800992.1 | -
UPPN: B-ureidopropionase | 2 H+ + H2O + N-Carbamoyl-beta-alanine → Beta-Alanine + CO2 + Ammonium | cytosol | 3.5.1.6 | WP_085798719.1 | -
DURAD: Dihydrouracil dehydrogenase (NADP) | 5,6-dihydrouracil + NADP+ ⇌ H+ + NADPH + Uracil | cytosol | 1.3.1.2 | WP_085798715.1 | -

Genes: WP_085800992.1, WP_085798715.1, WP_085798719.1